Kif7
Organism: Rattus norvegicus (translated from human by orthology)
Evidence: text mining, prediction, high-throughput screens or automatic expansion of pathway diagrams; not curated as such by hand
Identifier: D4A9P0

Text-mined or predicted regulation:
- Transcription factors without a cited paper, each regulates transcription of Kif7: A0A8I5ZMQ8, Egr1, Tfap2c [PAZAR, DoRothEA confidence D]; E2f6 [ReMap, DoRothEA confidence D]